UDP-D-apiose biosynthesis

Organism: Cajanus cajan
Source: Plant Reactome R-CCA-5654894; GO: UDP-D-apiose biosynthetic process (GO:0033352)

Inferred computationally, by protein orthology, from the curated rice pathway; names of forms and residue numbers follow that pathway's proteins.

Parent pathway: Carbohydrate metabolism

Steps:

Step 1. UDP-?-D-glucuronate [cytosol]->UDP-alpha-D-apiose [cytosol]
Equation: UDP-?-D-glucuronate + H+ → UDP-alpha-D-apiose + CO2
Location: cytosol
Catalysed by: Homologues of UDP-D-apiose/UDP-D-xylose synthase (LOC_Os01g73790), catalytic activity
Where:
  UDP-?-D-glucuronate = UDP-alpha-D-glucuronate(3-)
  Homologues of UDP-D-apiose/UDP-D-xylose synthase (LOC_Os01g73790) = any of C.cajan_21623, C.cajan_25590

Members (2): C.cajan_21623, C.cajan_25590